# EPHB2
Organism: Homo sapiens
Modification: phosphorylation
Evidence: text mining, prediction, high-throughput screens or automatic expansion of pathway diagrams; not curated as such by hand; the effect may be indirect
Protein name: Ephrin type-B receptor 2

Proteins and sites reported downstream:
- EPHB2: Tyr504 [REACH; PMID 30031105]
- PLEKHG2: Tyr489 [REACH; PMID 24378532]
- PPARG: Ser273 [REACH; PMID 25409143]
- SDC2: Tyr191 [NCI-PID; PMID 11580899, 16198615]; Tyr200 [NCI-PID, REACH; PMID 11580899, 16198615]
- TIAM1: Tyr829 [REACH, Sparser; PMID 20543890]